(R)-pantothenate biosynthesis in Mycobacterium vicinigordonae

Class: Cofactor biosynthesis. Proteins placed by automatic annotation (unreviewed entries).

Sub-pathway: (R)-pantoate from 3-methyl-2-oxobutanoate
Step 1 of 2: 3-methyl-2-oxobutanoate hydroxymethyltransferase (EC 2.1.2.11). Genes: panB (H0P51_17180, A0A7D6HVT9)
  (6R)-5,10-methylene-5,6,7,8-tetrahydrofolate + 3-methyl-2-oxobutanoate + H2O = 2-dehydropantoate + (6S)-5,6,7,8-tetrahydrofolate [RHEA:11824]
Step 2 of 2: 2-dehydropantoate 2-reductase (EC 1.1.1.169). Genes: H0P51_04325 (A0A7D6DZ24), H0P51_11690 (A0A7D6E9A7)
  (R)-pantoate + NADP(+) = 2-dehydropantoate + NADPH + H(+) [RHEA:16233]

Sub-pathway: beta-alanine from L-aspartate
Step 1 of 1: aspartate 1-decarboxylase (EC 4.1.1.11). Genes: panD (H0P51_26040, A0A7D6I895)
  L-aspartate + H(+) = beta-alanine + CO2 [RHEA:19497]

Sub-pathway: (R)-pantothenate from (R)-pantoate and beta-alanine
Step 1 of 1: pantoate--beta-alanine ligase (AMP-forming) (EC 6.3.2.1). Genes: panC (H0P51_26045, A0A7D6I508)
  (R)-pantoate + beta-alanine + ATP = (R)-pantothenate + AMP + diphosphate + H(+) [RHEA:10912]
